O-Antigen nucleotide sugar biosynthesis - Arcanobacterium phocisimile
KEGG pathway apho00541
Organism: Arcanobacterium phocisimile (Prokaryotes > Bacteria > Actinomycetota > Arcanobacterium)
Genes are placed on KEGG's reference pathway by orthology. The organism may not use every step.
Class: Metabolism > Glycan biosynthesis and metabolism

dTDP-L-Rha biosynthesis, Glc-1P => dTDP-L-Rha (module M00793, complete in this genome):
(1) D-Glucose 1-phosphate => dTDP-glucose. dTTP + D-Glucose 1-phosphate <=> Diphosphate + dTDP-glucose (R02328, EC 2.7.7.24). Catalysed by glucose-1-phosphate thymidylyltransferase: rfbA (JTE88_00390).
(2) dTDP-glucose => dTDP-4-oxo-6-deoxy-D-glucose. dTDP-glucose <=> dTDP-4-oxo-6-deoxy-D-glucose + H2O (R06513, EC 4.2.1.46). Catalysed by dTDP-glucose 4,6-dehydratase: rfbB (JTE88_00290).
(3) dTDP-4-oxo-6-deoxy-D-glucose <=> dTDP-4-dehydro-beta-L-rhamnose (R06514, EC 5.1.3.13). Catalysed by dTDP-4-dehydrorhamnose 3,5-epimerase: JTE88_00375.
(4) dTDP-4-dehydro-beta-L-rhamnose => dTDP-L-rhamnose. dTDP-L-rhamnose + NADP+ <=> dTDP-4-dehydro-beta-L-rhamnose + NADPH + H+ (R02777, EC 1.1.1.133). Catalysed by dTDP-4-dehydrorhamnose reductase: rfbD (JTE88_00370).

Further reactions:
* D-Mannose 1-phosphate <=> GDP-mannose. GTP + D-Mannose 1-phosphate <=> Diphosphate + GDP-mannose (R00885, EC 2.7.7.13). Catalysed by mannose-1-phosphate guanylyltransferase: JTE88_06430.
* N-Acetyl-alpha-D-glucosamine 1-phosphate => UDP-N-acetyl-alpha-D-glucosamine. UTP + N-Acetyl-alpha-D-glucosamine 1-phosphate <=> Diphosphate + UDP-N-acetyl-alpha-D-glucosamine (R00416, EC 2.7.7.23). Catalysed by bifunctional UDP-N-acetylglucosamine pyrophosphorylase / glucosamine-1-phosphate N-acetyltransferase: JTE88_07790.

Modules complete in this genome:
* dTDP-L-Rha biosynthesis, Glc-1P => dTDP-L-Rha (M00793)
